Organism: Zostera marina. Proteins placed by automatic annotation (unreviewed entries).

Other members. Genes: ZOSMA_3816G00020 (A0A0K9P549)

Pathway: peptidoglycan biosynthesis (cell wall biogenesis) in Zostera marina.
